Organism: Tarenaya hassleriana
Source: MapMan bin assignment (PLAZA 5.0)

Genes assigned to this bin (3):
- THA.LOC104812001
- THA.LOC104819694
- THA.LOC104813741

MapMan bin: Solute transport > carrier-mediated transport > MFS superfamily > SP family > monosaccharide transporter (AZT)
Identifier: 24.2.2.1.4
Parent bin: Solute transport > carrier-mediated transport > MFS superfamily > SP family
